Pathway: Streptomycin biosynthesis - Aminobacterium colombiense
KEGG pathway aco00521
Organism: Aminobacterium colombiense (Prokaryotes > Bacteria > Synergistota > Aminobacterium)
The steps and any description are KEGG's general ones. This genome's genes are matched to them by orthology.
Class: Metabolism > Biosynthesis of other secondary metabolites

Streptomycin is an aminocyclitol-aminoglycoside antibiotic produced by Streptomyces griseus. Streptomycin consists of aminocyclitol (streptidine), 6-deoxyhexose (streptose), and N-methyl-L-glucosamine moieties, which are formed by independent biosynthetic pathways. All of the moieties are derived from D-glucose. The streptidine moiety is synthesized via myo-inositol, which is then oxidized at C-1 and transaminated to give scyllo-inosamine. After phosphorylation, the compound is transamidinated by arginine. The same procedure is repeated at the C-3 position. The streptose moiety is made from D-glucose via a dTDP-glucose pathway. The exact biosynthetic route for the N-methyl-L-glucosamine moiety is unknown, though the biosynthetic gene cluster have been proposed.

## dTDP-L-Rha biosynthesis, Glc-1P => dTDP-L-Rha (module M00793, partly present)
(1) D-Glucose 1-phosphate => dTDP-glucose. dTTP + D-Glucose 1-phosphate <=> Diphosphate + dTDP-glucose (R02328, EC 2.7.7.24). Catalysed by glucose-1-phosphate thymidylyltransferase: Amico_1734.
(2) dTDP-glucose => dTDP-4-oxo-6-deoxy-D-glucose. dTDP-glucose <=> dTDP-4-oxo-6-deoxy-D-glucose + H2O (R06513, EC 4.2.1.46). Catalysed by dTDP-glucose 4,6-dehydratase: Amico_1731.
(3) dTDP-4-oxo-6-deoxy-D-glucose => dTDP-4-dehydro-beta-L-rhamnose. Reaction R06514. No gene is listed for this step.
(4) dTDP-4-dehydro-beta-L-rhamnose => dTDP-L-rhamnose. dTDP-L-rhamnose + NADP+ <=> dTDP-4-dehydro-beta-L-rhamnose + NADPH + H+ (R02777, EC 1.1.1.133). Catalysed by dTDP-4-dehydrorhamnose reductase: Amico_1784.

## Further reactions
* D-Glucose 1-phosphate <=> D-Glucose 6-phosphate (R08639, EC 5.4.2.2). Catalysed by phosphomannomutase / phosphoglucomutase: Amico_0419.
* 1D-myo-Inositol 3-phosphate => myo-Inositol. 1D-myo-Inositol 3-phosphate + H2O <=> myo-Inositol + Orthophosphate (R01187, EC 3.1.3.25). Catalysed by myo-inositol-1(or 4)-monophosphatase: Amico_0037.
* D-Glucose => D-Glucose 6-phosphate. ATP + D-Glucose <=> ADP + D-Glucose 6-phosphate (R00299, EC 2.7.1.2). Catalysed by glucokinase: Amico_0344.
